Entner-Doudoroff pathway in Salmonella enterica subsp. arizonae serovar 62:z4,z23:-

Class: Carbohydrate metabolism. Proteins placed by automatic annotation (unreviewed entries).

Member: phosphogluconate dehydratase (EC 4.2.1.12). Genes: edd (SARI_01061, A9MNE6)
  6-phospho-D-gluconate = 2-dehydro-3-deoxy-6-phospho-D-gluconate + H2O [RHEA:17277]
